AGORA2 Vibrio harveyi 1DA3: Aminosugar metabolism
Organism: Vibrio harveyi 1DA3
9 reactions and 11 genes.

reaction | equation | compartment | EC | gene rule | PMID
Hexosaminidase | N,N-diacetylchitobiose + H2O ⇌ 2 N-acetyl-D-glucosamine | cytosol | 3.2.1.52 | Vibrio_harveyi_1DA3__.RAST.CDS.2971 or Vibrio_harveyi_1DA3__.RAST.CDS.4651 | -
N-acetylmannosamine 6-phosphate epimerase | N-acetyl-D-mannosamine 6-phosphate(2-) ⇌ N-acetyl-D-glucosamine 6-phosphate(2-) | cytosol | 5.1.3.9 | Vibrio_harveyi_1DA3__.RAST.CDS.630 | -
N-Acetylglucosamine-6-Phosphate Deacetylase | N-acetyl-D-glucosamine 6-phosphate(2-) + H2O → Acetate + D-Glucosamine 6-phosphate | cytosol | 3.5.1.25 | Vibrio_harveyi_1DA3__.RAST.CDS.4211 | -
Glucosamine-6-Phosphate Deaminase | D-Glucosamine 6-phosphate + H2O → D-Fructose 6-phosphate + Ammonium | cytosol | 3.5.99.6 | Vibrio_harveyi_1DA3__.RAST.CDS.5218 | -
Glutamine-Fructose-6-Phosphate Transaminase | D-Fructose 6-phosphate + L-glutamine → D-Glucosamine 6-phosphate + L-glutamate | cytosol | 2.6.1.16 | Vibrio_harveyi_1DA3__.RAST.CDS.3795 | -
UDP-N-Acetylglucosamine Diphosphorylase | N-Acetyl-D-glucosamine 1-phosphate + H+ + UTP → Diphosphate + UDP-N-acetyl-alpha-D-glucosamine(2-) | cytosol | 2.7.7.23 | Vibrio_harveyi_1DA3__.RAST.CDS.1852 and Vibrio_harveyi_1DA3__.RAST.CDS.1852 | -
UDP-N-Acetylglucosamine 4-Epimerase | UDP-N-acetyl-alpha-D-glucosamine(2-) ⇌ UDP-N-acetyl-D-galactosamine(2-) | cytosol | 5.1.3.7 | Vibrio_harveyi_1DA3__.RAST.CDS.3977 or Vibrio_harveyi_1DA3__.RAST.CDS.4994 | -
UDP-N-acetylglucosamine acyltransferase | (R)-3-Hydroxytetradecanoyl-[acyl-carrier protein] + UDP-N-acetyl-alpha-D-glucosamine(2-) ⇌ acyl carrier protein + UDP-3-O-(3-hydroxytetradecanoyl)-N-acetylglucosamine | cytosol | 2.3.1.129 | Vibrio_harveyi_1DA3__.RAST.CDS.4113 | -
UDP-N-acetylglucosamine 1-carboxyvinyltransferase (EC 2.5.1.7) | Phosphoenolpyruvate + UDP-N-acetyl-alpha-D-glucosamine(2-) ⇌ phosphate + UDP-N-acetyl-3-O-(1-carboxyvinyl)-D-glucosamine | cytosol | 2.5.1.7 | Vibrio_harveyi_1DA3__.RAST.CDS.4442 | -